Coenzyme F420 biosynthesis in Methanobrevibacter woesei

Class: Cofactor biosynthesis. Proteins placed by automatic annotation (unreviewed entries).

Member: lactaldehyde dehydrogenase (EC 1.2.1.22). Genes: gapN (MBBWO_04340, A0A2U1S8Y2)
  (S)-lactaldehyde + NAD(+) + H2O = (S)-lactate + NADH + 2 H(+) [RHEA:14277]
Member: 2-amino-5-formylamino-6-ribosylaminopyrimidin-4(3H)-one 5'-monophosphate deformylase (EC 3.5.1.102). Genes: arfB (MBBWO_10570, A0A2U1S7V6)
  2-amino-5-formylamino-6-(5-phospho-D-ribosylamino)pyrimidin-4(3H)-one + H2O = 2,5-diamino-6-(1-D-ribosylamino)pyrimidin-4(3H)-one 5'-phosphate + formate + H(+) [RHEA:27282]
Member: 2-phospho-L-lactate guanylyltransferase (EC 2.7.7.68). Genes: cofC (MBBWO_02200, A0A2U1S9K0)
  (2S)-2-phospholactate + GTP + H(+) = (2S)-lactyl-2-diphospho-5'-guanosine + diphosphate [RHEA:63424]
Member: 2-phospho-L-lactate transferase (EC 2.7.8.28). Genes: cofD (MBBWO_07010, A0A2U1S6Z1)
  (2S)-lactyl-2-diphospho-5'-guanosine + 7,8-didemethyl-8-hydroxy-5-deazariboflavin = oxidized coenzyme F420-0 + GMP + H(+) [RHEA:63444]
Other members. Genes: fucA (MBBWO_15500, A0A2U1S5M5)
